L-histidine biosynthesis in Stenotrophomonas maltophilia K279a

Class: Amino-acid biosynthesis. Proteins placed by automatic annotation (unreviewed entries).

Sub-pathway: L-histidine from 5-phospho-alpha-D-ribose 1-diphosphate
Step 3 of 9: phosphoribosyl-AMP cyclohydrolase (EC 3.5.4.19); phosphoribosyl-ATP diphosphatase (EC 3.6.1.31). Genes: hisI (Smlt2169, B2FPM5)
  1-(5-phospho-beta-D-ribosyl)-5'-AMP + H2O = 1-(5-phospho-beta-D-ribosyl)-5-[(5-phospho-beta-D-ribosylamino)methylideneamino]imidazole-4-carboxamide [RHEA:20049]
  1-(5-phospho-beta-D-ribosyl)-ATP + H2O = 1-(5-phospho-beta-D-ribosyl)-5'-AMP + diphosphate + H(+) [RHEA:22828]
Step 5 of 9: imidazole glycerol-phosphate synthase (EC 4.3.2.10); glutaminase (EC 3.5.1.2). Genes: hisH (Smlt2166, B2FPM2)
  5-[(5-phospho-1-deoxy-D-ribulos-1-ylimino)methylamino]-1-(5-phospho-beta-D-ribosyl)imidazole-4-carboxamide + L-glutamine = D-erythro-1-(imidazol-4-yl)glycerol 3-phosphate + 5-amino-1-(5-phospho-beta-D-ribosyl)imidazole-4-carboxamide + L-glutamate + H(+) [RHEA:24793]
  L-glutamine + H2O = L-glutamate + NH4(+) [RHEA:15889]
Step 9 of 9: histidinol dehydrogenase (EC 1.1.1.23). Genes: hisD (Smlt2163, B2FPL9)
  L-histidinol + 2 NAD(+) + H2O = L-histidine + 2 NADH + 3 H(+) [RHEA:20641]
